# Lipoic acid metabolism - Jeotgalibaca sp. PTS2502
KEGG pathway jep00785
Organism: Jeotgalibaca sp. PTS2502 (Prokaryotes > Bacteria > Bacilli > Jeotgalibaca)
Projected from a reference pathway through KEGG orthologs, so not all of it need apply to this organism.
Class: Metabolism > Metabolism of cofactors and vitamins

[Pyruvate oxidation, pyruvate => acetyl-CoA (module M00307, complete in this genome)]
1. Pyruvate + Thiamin diphosphate => 2-(alpha-Hydroxyethyl)thiamine diphosphate. Pyruvate + Thiamin diphosphate <=> 2-(alpha-Hydroxyethyl)thiamine diphosphate + CO2 (R00014, EC 1.2.4.1). Catalysed by pyruvate dehydrogenase E1 component subunit alpha: BW721_04530; pyruvate dehydrogenase E1 component subunit beta: BW721_04525.
2. 2-(alpha-Hydroxyethyl)thiamine diphosphate + Enzyme N6-(lipoyl)lysine <=> [Dihydrolipoyllysine-residue acetyltransferase] S-acetyldihydrolipoyllysine + Thiamin diphosphate (R03270, EC 1.2.4.1). Catalysed by pyruvate dehydrogenase E1 component subunit alpha: BW721_04530; pyruvate dehydrogenase E1 component subunit beta: BW721_04525.
3. [Dihydrolipoyllysine-residue acetyltransferase] S-acetyldihydrolipoyllysine => Acetyl-CoA + Enzyme N6-(dihydrolipoyl)lysine. Acetyl-CoA + Enzyme N6-(dihydrolipoyl)lysine <=> CoA + [Dihydrolipoyllysine-residue acetyltransferase] S-acetyldihydrolipoyllysine (R02569, EC 2.3.1.12). Catalysed by pyruvate dehydrogenase E2 component (dihydrolipoyllysine-residue acetyltransferase): BW721_04520.
* Alternative to steps 1-3: Pyruvate => Acetyl-CoA. Pyruvate + CoA + NAD+ <=> Acetyl-CoA + CO2 + NADH + H+ (R00209, EC 1.2.1.104). Catalysed by pyruvate dehydrogenase E1 component subunit alpha: BW721_04530; pyruvate dehydrogenase E1 component subunit beta: BW721_04525; dihydrolipoyl dehydrogenase: BW721_04515; pyruvate dehydrogenase E2 component (dihydrolipoyllysine-residue acetyltransferase): BW721_04520.
4. Enzyme N6-(dihydrolipoyl)lysine <=> Enzyme N6-(lipoyl)lysine. Enzyme N6-(dihydrolipoyl)lysine + NAD+ <=> Enzyme N6-(lipoyl)lysine + NADH + H+ (R07618, EC 1.8.1.4). Catalysed by dihydrolipoyl dehydrogenase: BW721_04515.

[Glycine cleavage system (module M00621, complete in this genome)]
1. Glycine + Lipoylprotein <=> [Protein]-S8-aminomethyldihydrolipoyllysine + CO2 (R03425, EC 1.4.4.2). Catalysed by glycine cleavage system P protein (glycine dehydrogenase) subunit 1: BW721_01490; glycine cleavage system P protein (glycine dehydrogenase) subunit 2: BW721_01495.
2. [Protein]-S8-aminomethyldihydrolipoyllysine + Tetrahydrofolate <=> Dihydrolipoylprotein + 5,10-Methylenetetrahydrofolate + Ammonia (R04125, EC 2.1.2.10). Catalysed by glycine cleavage system T protein (aminomethyltransferase): BW721_01480.
3. Dihydrolipoylprotein <=> Lipoylprotein. Dihydrolipoylprotein + NAD+ <=> Lipoylprotein + NADH + H+ (R03815, EC 1.8.1.4). Catalysed by dihydrolipoyl dehydrogenase: BW721_04515.
4. From the substrate of step 2: Glycine + Tetrahydrofolate => Ammonia + 5,10-Methylenetetrahydrofolate. Glycine + Tetrahydrofolate + NAD+ <=> 5,10-Methylenetetrahydrofolate + Ammonia + CO2 + NADH + H+ (R01221, EC 1.4.1.27). Catalysed by glycine cleavage system P protein (glycine dehydrogenase) subunit 1: BW721_01490; glycine cleavage system P protein (glycine dehydrogenase) subunit 2: BW721_01495; dihydrolipoyl dehydrogenase: BW721_04515; glycine cleavage system T protein (aminomethyltransferase): BW721_01480; glycine cleavage system H protein: BW721_01485, BW721_02110.

[Further reactions]
* Dihydrolipoylprotein => Enzyme N6-(dihydrolipoyl)lysine. Dihydrolipoylprotein + Lipoyl-carrier protein E2 <=> Glycine cleavage system H + Enzyme N6-(dihydrolipoyl)lysine (R12432, EC 2.3.1.204). Catalysed by lipoyl-[GcvH]:protein N-lipoyltransferase: BW721_09565.
* (R)-Lipoate => Lipoyl-AMP. ATP + (R)-Lipoate <=> Diphosphate + Lipoyl-AMP (R07770, EC 6.3.1.20). Catalysed by lipoate---protein ligase: BW721_05275.
* Octanoic acid => [Lipoyl-carrier protein E2]-N6-octanoyl-L-lysine. ATP + Octanoic acid + Lipoyl-carrier protein E2 <=> [Lipoyl-carrier protein E2]-N6-octanoyl-L-lysine + AMP + Diphosphate (R12429, EC 6.3.1.20). Catalysed by lipoate---protein ligase: BW721_05275.
* (R)-Lipoate => Lipoylprotein. ATP + (R)-Lipoate + Glycine cleavage system H <=> Lipoylprotein + AMP + Diphosphate (R12433, EC 6.3.1.20). Catalysed by lipoate---protein ligase: BW721_05275.
* Dihydrolipoate => Dihydrolipoyl-AMP. ATP + Dihydrolipoate <=> Dihydrolipoyl-AMP + Diphosphate (R12434). Catalysed by lipoate---protein ligase: BW721_05275.
* (R)-Lipoate => Enzyme N6-(lipoyl)lysine. ATP + (R)-Lipoate + Lipoyl-carrier protein E2 <=> Enzyme N6-(lipoyl)lysine + AMP + Diphosphate (R12449, EC 6.3.1.20). Catalysed by lipoate---protein ligase: BW721_05275.

[Modules complete in this genome]
* Glycine cleavage system (M00621)
* Pyruvate oxidation, pyruvate => acetyl-CoA (M00307)
